Organism: Parageobacillus thermoglucosidasius NCIMB 11955, genome GCF_001700985.1 (Bacilli); 6 of 8 orthologous groups of one pathway present.

- UbiE, Ubiquinone/menaquinone biosynthesis C-methylase UbiE/MenG (COG2226): BCV53_RS01950 (WP_003247683.1, 291 aa), BCV53_RS10995 (WP_041269479.1, 207 aa), BCV53_RS12905 (WP_013400829.1, 266 aa), BCV53_RS15645 (WP_013400509.1, 234 aa), BCV53_RS17225 (WP_003248979.1, 215 aa)
- BioF, 7-keto-8-aminopelargonate synthetase (COG0156; EC 2.3.1.47): BCV53_RS15220 (WP_003249723.1, 390 aa), BCV53_RS19195 (WP_013878221.1, 410 aa)
- BioA, Adenosylmethionine-8-amino-7-oxononanoate aminotransferase (COG0161; EC 2.6.1.62): BCV53_RS00440 (WP_042385196.1, 455 aa), BCV53_RS04095 (WP_013401818.1, 441 aa), BCV53_RS10120 (WP_042385010.1, 450 aa)
- BioD, Dethiobiotin synthetase (COG0132; EC 6.3.3.3): BCV53_RS00445 (WP_042385198.1, 239 aa)
- BioB, Biotin synthase (COG0502; EC 2.8.1.6): BCV53_RS14070 (WP_013876831.1, 331 aa)
- BirA2, Biotin-protein ligase (COG0340; EC 6.3.4.15): BCV53_RS15485 (WP_003249636.1, 329 aa)
Not found in this genome: CypX (COG2124), BioW (COG1424)

Pathway or system: Biotin biosynthesis.
